Organism: Saccharomyces cerevisiae S288C

Components:
CDC9 (DNA ligase 1, UniProt P04819)
ECM10 (Heat shock protein SSC3, mitochondrial, UniProt P39987)
AMF1 (Low affinity ammonium transporter, UniProt Q08902)

Evidence: machine learning method evidence used in automatic assertion (ECO:0008004)

Complex: Predicted complex AMF1-CDC9-ECM10
Complex Portal accession: CPX-27605